FBXO3: predicted functional interactions
Reactome functional interaction network. Organism: Homo sapiens.

FBXO3 has a predicted functional interaction (classifier score) with ARIH1 (0.91), COPS5 (0.91), FBXL12 (0.91), FBXO24 (0.94), FBXO25 (0.89), FBXW2 (0.94), RBX1 (0.91), SKP1 (0.95).